Organism: Larkinella arboricola. Proteins placed by automatic annotation (unreviewed entries).

Sub-pathway: D-glycero-alpha-D-manno-heptose 7-phosphate and D-glycero-beta-D-manno-heptose 7-phosphate from sedoheptulose 7-phosphate
Step 1 of 1: D-sedoheptulose-7-phosphate isomerase (EC 5.3.1.28). Genes: gmhA (LX87_00248, A0A327X8C4)
  2 D-sedoheptulose 7-phosphate = D-glycero-alpha-D-manno-heptose 7-phosphate + D-glycero-beta-D-manno-heptose 7-phosphate [RHEA:27489]

Pathway: D-glycero-D-manno-heptose 7-phosphate biosynthesis (carbohydrate biosynthesis) in Larkinella arboricola.
